Gut microbiome atlas model msp_0290: Ubiquinone and other terpenoid-quinone biosynthesis
Organism: Anaeromassilibacillus sp. Marseille-P3876 (metagenomic species pangenome msp_0290)
12 reactions.
The model file names no subsystems; reactions are grouped by the subsystem or pathway that their identifiers have in BiGG, VMH, KEGG or MetaCyc, so a group may be only a fragment of its pathway.

1. L-Tyrosine:2-oxoglutarate aminotransferase (rxn00527), EC 2.6.1.1, 2.6.1.1, 2.6.1.9, 2.6.1.5, 2.6.1.57, 2.6.1.9
   2-Oxoglutarate + L-Tyrosine ⇌ L-Glutamate + p-hydroxyphenylpyruvate  (cytosol)

2. O-Succinylbenzoate:CoA ligase (AMP-forming) (rxn02831), EC 6.2.1.26
   ATP + CoA + H+ + Succinylbenzoate → PPi + AMP + Succinylbenzoyl-CoA  (cytosol)

3. rxn05024, EC 4.1.3.36
   H+ + Succinylbenzoyl-CoA → H2O + 1,4-Dihydroxy-2-naphthoyl-CoA  (cytosol)

4. 2-octaprenyl-6-hydroxyphenol methylase (rxn03395), EC 2.1.1.64
   S-Adenosyl-L-methionine + 2-Octaprenyl-6-hydroxyphenol → S-Adenosyl-homocysteine + H+ + 2-Octaprenyl-6-methoxyphenol  (cytosol)

5. 3-demethylubiquinone-9 3-o-methyltransferase (rxn11946), EC 2.1.1.64
   S-Adenosyl-L-methionine + 2-Octaprenyl-3-methyl-5-hydroxy-6-methoxy-1,4-benzoquinone ⇌ S-Adenosyl-homocysteine + Ubiquinone-8  (cytosol)

6. S-adenosyl-L-methionine:3-polyprenylcatechol 1-O-methyltransferase (rxn14029), EC 2.1.1.-
   S-Adenosyl-L-methionine + 3-Polyprenylcatechol ⇌ S-Adenosyl-homocysteine + 2-Polyprenyl-6-methoxyphenol  (cytosol)

7. rxn03397, EC 2.1.1.-
   S-Adenosyl-L-methionine + 2-Octaprenyl-6-methoxy-1,4-benzoquinone → S-Adenosyl-homocysteine + H+ + 2-Octaprenyl-3-methyl-6-methoxy-1,4-benzoquinone  (cytosol)

8. Hydroxybenzoate octaprenyltransferase (rxn03893), EC 2.5.1.-
   4-Hydroxybenzoate + Farnesylfarnesylgeraniol → PPi + 3-Octaprenyl-4-hydroxybenzoate  (cytosol)

9. rxn04674, EC 2.1.1.-
   S-Adenosyl-L-methionine + Demethylphylloquinone → S-Adenosyl-homocysteine + H+ + Vitamin K1  (cytosol)

10. s-adenosylmethione:2-demethylmenaquinol methyltransferase (rxn06831), EC 2.1.1.-
   S-Adenosyl-L-methionine + H+ + 2dmmq7 → S-Adenosyl-homocysteine + mql7  (cytosol)

11. rxn07332, EC 2.1.1.-, 2.1.1.295
   S-Adenosyl-L-methionine + 2-Methyl-6-phytylquinol → S-Adenosyl-homocysteine + H+ + 2,3-Dimethyl-5-phytylquinol  (cytosol)

12. 2-succinyl-5-enolpyruvyl-6-hydroxy-3-cyclohexene-1-carboxylate (rxn11702), EC 2.2.1.9
   2-Oxoglutarate + H+ + Isochorismate → CO2 + 2-Succinyl-5-enolpyruvyl-6-hydroxy-3-cyclohexene-1-carboxylate  (cytosol)